# Nucleotide metabolism

Organism: Magnolia biondii
Source: MapMan bin assignment (PLAZA 5.0)

Nucleotide metabolism > purines (45):
- MBI01_g46731_MAGBIO
- MBI02_g08831_MAGBIO
- MBI02_g20545_MAGBIO
- MBI02_g32629_MAGBIO
- MBI03_g18681_MAGBIO
- MBI03_g20387_MAGBIO
- MBI04_g13858_MAGBIO
- MBI04_g17078_MAGBIO
- MBI04_g20679_MAGBIO
- MBI04_g32489_MAGBIO
- MBI04_g34123_MAGBIO
- MBI04_g36077_MAGBIO
- MBI04_g37593_MAGBIO
- MBI04_g42205_MAGBIO
- MBI06_g06706_MAGBIO
- MBI06_g26877_MAGBIO
- MBI08_g17169_MAGBIO
- MBI10_g25981_MAGBIO
- MBI11_g27345_MAGBIO
- MBI11_g29153_MAGBIO
- MBI11_g34854_MAGBIO
- MBI12_g21500_MAGBIO
- MBI13_g04772_MAGBIO
- MBI13_g15010_MAGBIO
- MBI13_g33869_MAGBIO
- MBI14_g11677_MAGBIO
- MBI14_g44727_MAGBIO
- MBI15_g31436_MAGBIO
- MBI16_g08501_MAGBIO
- MBI16_g18629_MAGBIO
- MBI16_g28726_MAGBIO
- MBI17_g24519_MAGBIO
- MBI17_g24637_MAGBIO
- MBI18_g00538_MAGBIO
- MBI18_g16998_MAGBIO
- MBI18_g35070_MAGBIO
- MBI19_g04835_MAGBIO
- MBI19_g13513_MAGBIO
- MBI19_g13636_MAGBIO
- MBI19_g20936_MAGBIO
- MBI19_g23446_MAGBIO
- MBI19_g29997_MAGBIO
- MBI19_g36129_MAGBIO
- MBI19_g37076_MAGBIO
- MBI19_g42085_MAGBIO

Nucleotide metabolism > pyrimidines (27):
- MBI02_g13007_MAGBIO
- MBI03_g13828_MAGBIO
- MBI05_g36782_MAGBIO
- MBI06_g04395_MAGBIO
- MBI07_g15326_MAGBIO
- MBI07_g22390_MAGBIO
- MBI07_g30188_MAGBIO
- MBI08_g05402_MAGBIO
- MBI10_g08623_MAGBIO
- MBI10_g30430_MAGBIO
- MBI10_g39499_MAGBIO
- MBI10_g45354_MAGBIO
- MBI12_g20402_MAGBIO
- MBI14_g09010_MAGBIO
- MBI14_g29294_MAGBIO
- MBI15_g10513_MAGBIO
- MBI15_g27827_MAGBIO
- MBI15_g31580_MAGBIO
- MBI16_g17455_MAGBIO
- MBI16_g27581_MAGBIO
- MBI17_g19523_MAGBIO
- MBI17_g20185_MAGBIO
- MBI17_g43655_MAGBIO
- MBI18_g24948_MAGBIO
- MBI18_g25770_MAGBIO
- MBI18_g45606_MAGBIO
- MBI19_g09384_MAGBIO

Nucleotide metabolism > deoxynucleotides (17):
- MBI06_g24638_MAGBIO
- MBI07_g07103_MAGBIO
- MBI07_g16949_MAGBIO
- MBI07_g16950_MAGBIO
- MBI09_g13936_MAGBIO
- MBI10_g00763_MAGBIO
- MBI11_g00914_MAGBIO
- MBI11_g05328_MAGBIO
- MBI11_g44423_MAGBIO
- MBI14_g37525_MAGBIO
- MBI16_g11549_MAGBIO
- MBI16_g26155_MAGBIO
- MBI16_g36058_MAGBIO
- MBI16_g37698_MAGBIO
- MBI16_g37752_MAGBIO
- MBI17_g11993_MAGBIO
- MBI17_g21473_MAGBIO

Identifier: 6
Child terms with annotated genes: Nucleotide metabolism > purines (45); Nucleotide metabolism > pyrimidines (27); Nucleotide metabolism > deoxynucleotides (17)
